A KEGG organism pathway
Organism: Vicia villosa (hairy vetch) (Eukaryotes > Plants > Eudicots > Pea family)
Derived from the reference map by orthology, which does not show that the pathway is active here.

[Reaction sequence 1 (genes listed for only part of it)]
(1) (6Z,9Z,12Z,15Z,18Z,21Z)-Tetracosahexaenoyl-CoA => (2E,6Z,9Z,12Z,15Z,18Z,21Z)-Tetracosaheptaenoyl-CoA. (6Z,9Z,12Z,15Z,18Z,21Z)-Tetracosahexaenoyl-CoA + Oxygen <=> (2E,6Z,9Z,12Z,15Z,18Z,21Z)-Tetracosaheptaenoyl-CoA + Hydrogen peroxide (R07934, EC 1.3.3.6). Catalysed by acyl-CoA oxidase: 131602354, 131603210, 131609381, 131629437, 131630971, 131632138, 131635350, 131637977, 131652357.
(2) (2E,6Z,9Z,12Z,15Z,18Z,21Z)-Tetracosaheptaenoyl-CoA => (3R,6Z,9Z,12Z,15Z,18Z,21Z)-3-Hydroxytetracosahexaenoyl-CoA. Reaction R07935. No gene is listed for this step.
(3) (3R,6Z,9Z,12Z,15Z,18Z,21Z)-3-Hydroxytetracosahexaenoyl-CoA => (6Z,9Z,12Z,15Z,18Z,21Z)-3-Oxotetracosahexaenoyl-CoA. Reaction R07936. No gene is listed for this step.
(4) (6Z,9Z,12Z,15Z,18Z,21Z)-3-Oxotetracosahexaenoyl-CoA => (4Z,7Z,10Z,13Z,16Z,19Z)-Docosahexaenoyl-CoA. (4Z,7Z,10Z,13Z,16Z,19Z)-Docosahexaenoyl-CoA + Acetyl-CoA <=> CoA + (6Z,9Z,12Z,15Z,18Z,21Z)-3-Oxotetracosahexaenoyl-CoA (R07937, EC 2.3.1.16). Catalysed by acetyl-CoA acyltransferase 1: 131595855, 131633430.
(5) New starting compound: (6Z,9Z,12Z,15Z,18Z)-Tetracosapentaenoyl-CoA => (2E,6Z,9Z,12Z,15Z,18Z)-Tetracosahexaenoyl-CoA. (6Z,9Z,12Z,15Z,18Z)-Tetracosapentaenoyl-CoA + Oxygen <=> (2E,6Z,9Z,12Z,15Z,18Z)-Tetracosahexaenoyl-CoA + Hydrogen peroxide (R07950, EC 1.3.3.6). Catalysed by acyl-CoA oxidase: 131602354, 131603210, 131609381, 131629437, 131630971, 131632138, 131635350, 131637977, 131652357.
(6) (2E,6Z,9Z,12Z,15Z,18Z)-Tetracosahexaenoyl-CoA => (3R,6Z,9Z,12Z,15Z,18Z)-3-Hydroxytetracosapentaenoyl-CoA. Reaction R07951. No gene is listed for this step.
(7) (3R,6Z,9Z,12Z,15Z,18Z)-3-Hydroxytetracosapentaenoyl-CoA => (6Z,9Z,12Z,15Z,18Z)-3-Oxotetracosapentaenoyl-CoA. Reaction R07952. No gene is listed for this step.
(8) (6Z,9Z,12Z,15Z,18Z)-3-Oxotetracosapentaenoyl-CoA => (4Z,7Z,10Z,13Z,16Z)-Docosapentaenoyl-CoA. (4Z,7Z,10Z,13Z,16Z)-Docosapentaenoyl-CoA + Acetyl-CoA <=> CoA + (6Z,9Z,12Z,15Z,18Z)-3-Oxotetracosapentaenoyl-CoA (R07953, EC 2.3.1.16). Catalysed by acetyl-CoA acyltransferase 1: 131595855, 131633430.

[Further reactions]
(4Z,7Z,10Z,13Z,16Z,19Z)-Docosahexaenoyl-CoA => (4Z,7Z,10Z,13Z,16Z,19Z)-Docosahexaenoic acid. (4Z,7Z,10Z,13Z,16Z,19Z)-Docosahexaenoyl-CoA + H2O <=> CoA + (4Z,7Z,10Z,13Z,16Z,19Z)-Docosahexaenoic acid (R08180, EC 3.1.2.2). Catalysed by acyl-coenzyme A thioesterase 1/2/4: 131609611, 131614352, 131637620.
Palmitoyl-CoA => Hexadecanoic acid. Palmitoyl-CoA + H2O <=> CoA + Hexadecanoic acid (R01274, EC 3.1.2.2). Catalysed by acyl-coenzyme A thioesterase 1/2/4: 131609611, 131614352, 131637620.
3-Oxostearoyl-CoA + NADPH + H+ => NADP+ + 3-Hydroxyoctadecanoyl-CoA. 3-Oxostearoyl-CoA + NADPH + H+ <=> 3-Hydroxyoctadecanoyl-CoA + NADP+ (R07759, EC 1.1.1.330). Catalysed by 17beta-estradiol 17-dehydrogenase / very-long-chain 3-oxoacyl-CoA reductase: 131605763, 131661497.
3-Hydroxyoctadecanoyl-CoA => (2E)-Octadecenoyl-CoA. 3-Hydroxyoctadecanoyl-CoA <=> (2E)-Octadecenoyl-CoA + H2O (R07760, EC 4.2.1.134). Catalysed by very-long-chain (3R)-3-hydroxyacyl-CoA dehydratase: 131649380.
NADPH + H+ + (2E)-Octadecenoyl-CoA => Stearoyl-CoA. (2E)-Octadecenoyl-CoA + NADPH + H+ <=> Stearoyl-CoA + NADP+ (R07761, EC 1.3.1.93). Catalysed by very-long-chain enoyl-CoA reductase: 131617875.
Oleoyl-CoA => (9Z)-Octadecenoic acid. Oleoyl-CoA + H2O <=> CoA + (9Z)-Octadecenoic acid (R08176, EC 3.1.2.2). Catalysed by acyl-coenzyme A thioesterase 1/2/4: 131609611, 131614352, 131637620.
gamma-Linolenoyl-CoA => (6Z,9Z,12Z)-Octadecatrienoic acid. gamma-Linolenoyl-CoA + H2O <=> CoA + (6Z,9Z,12Z)-Octadecatrienoic acid (R08181, EC 3.1.2.2). Catalysed by acyl-coenzyme A thioesterase 1/2/4: 131609611, 131614352, 131637620.
Linoleoyl-CoA => Linoleate. Linoleoyl-CoA + H2O <=> CoA + Linoleate (R08177, EC 3.1.2.2). Catalysed by acyl-coenzyme A thioesterase 1/2/4: 131609611, 131614352, 131637620.
(9Z,12Z,15Z)-Octadecatrienoyl-CoA => (9Z,12Z,15Z)-Octadecatrienoic acid. (9Z,12Z,15Z)-Octadecatrienoyl-CoA + H2O <=> CoA + (9Z,12Z,15Z)-Octadecatrienoic acid (R08178, EC 3.1.2.2). Catalysed by acyl-coenzyme A thioesterase 1/2/4: 131609611, 131614352, 131637620.
Stearoyl-CoA => Octadecanoic acid. Stearoyl-CoA + H2O <=> CoA + Octadecanoic acid (R08174, EC 3.1.2.2). Catalysed by acyl-coenzyme A thioesterase 1/2/4: 131609611, 131614352, 131637620.
Eicosanoyl-CoA => Icosanoic acid. Eicosanoyl-CoA + H2O <=> CoA + Icosanoic acid (R08175, EC 3.1.2.2). Catalysed by acyl-coenzyme A thioesterase 1/2/4: 131609611, 131614352, 131637620.
(5Z,8Z,11Z,14Z,17Z)-Icosapentaenoyl-CoA => (5Z,8Z,11Z,14Z,17Z)-Icosapentaenoic acid. (5Z,8Z,11Z,14Z,17Z)-Icosapentaenoyl-CoA + H2O <=> CoA + (5Z,8Z,11Z,14Z,17Z)-Icosapentaenoic acid (R08179, EC 3.1.2.2). Catalysed by acyl-coenzyme A thioesterase 1/2/4: 131609611, 131614352, 131637620.
8,11,14-Eicosatrienoyl-CoA => Dihomo-gamma-linolenate. 8,11,14-Eicosatrienoyl-CoA + H2O <=> CoA + Dihomo-gamma-linolenate (R08182, EC 3.1.2.2). Catalysed by acyl-coenzyme A thioesterase 1/2/4: 131609611, 131614352, 131637620.
Arachidonyl-CoA => Arachidonate. Arachidonyl-CoA + H2O <=> CoA + Arachidonate (R08183, EC 3.1.2.2). Catalysed by acyl-coenzyme A thioesterase 1/2/4: 131609611, 131614352, 131637620.

The pathway described above: Biosynthesis of unsaturated fatty acids - Vicia villosa (hairy vetch)
KEGG pathway vvo01040
Class: Metabolism > Lipid metabolism

[Modules complete in this genome]
Fatty acid elongation in endoplasmic reticulum (M00415)
